Trav14-2
Organism: Mus musculus (translated from human by orthology)
Identifier: A0A075B694

Regulation collected from pathway and interaction resources:
Foxp3 (Forkhead box protein P3) regulates transcription of Trav14-2 [HTRIdb; PMID 20554955]